Cysteine Metabolism in Bacillus alkalitelluris 10368
Subsystem of EMBL GEMs Bacillus alkalitelluris 10368, a genome-scale metabolic model of Bacillus alkalitelluris 10368. It holds 12 reactions and 12 genes.
The model file names no subsystems; reactions are grouped by the subsystem or pathway that their identifiers have in BiGG, VMH, KEGG or MetaCyc, so a group may be only a fragment of its pathway.

1. Alanyl aminopeptidase (cys-gly), EC 3.4.13.18
   Cys-Gly + H2O → L-Cysteine + Glycine  (cytosol)
   Genes: WP_088076222.1

2. Cysteine synthase  Thiosulfate, EC 2.5.1.47, 2.5.1.49, 4.2.99.8
   O-Acetyl-L-serine + Reduced thioredoxin + Thiosulfate ⇌ Acetate + L-Cysteine + H+ + Sulfite + Oxidized thioredoxin  (cytosol)
   Genes: WP_088077540.1

3. Cysteine Desulfhydrase, EC 4.4.1.8
   L-Cysteine + H2O → Hydrogen sulfide + Ammonium + Pyruvate  (cytosol)
   Genes: WP_088075355.1 or WP_088077400.1

4. Cysteine synthase, EC 2.5.1.65
   O-Acetyl-L-serine + Hydrogen sulfide → Acetate + L-Cysteine + H+  (cytosol)
   Genes: WP_088074003.1 or WP_088076262.1 or WP_088076431.1

5. Cysteine desulfurase
   L-Cysteine → L-Alanine + Sulfur  (cytosol)
   Genes: WP_088076222.1

6. Cysteine synthase, EC 2.5.1.47, 2.5.1.65
   O-Acetyl-L-serine + Hydrogen sulfide → Acetate + L-Cysteine  (cytosol)
   Genes: WP_088077540.1

7. Sulfite reductase  NADPH2, EC 1.8.1.2
   5 H+ + 3 NADPH + Sulfite → 3 H2O + Hydrogen sulfide + 3 NADP+  (cytosol)

8. 3',5'-bisphosphate nucleotidase, EC 3.1.3.7
   H2O + Adenosine 3',5'-bisphosphate → AMP + Phosphate  (cytosol)

9. Sulfate adenyltransferase, EC 2.7.7.4
   ATP + GTP + H2O + Sulfate → Adenosine 5'-phosphosulfate + GDP + Phosphate + Diphosphate  (cytosol)
   Genes: WP_088073115.1

10. Adenylyl-sulfate kinase, EC 2.7.1.25
   Adenosine 5'-phosphosulfate + ATP → ADP + H+ + 3'-Phosphoadenylyl sulfate  (cytosol)
   Genes: WP_088076911.1

11. Serine O-acetyltransferase, EC 2.3.1.30
   Acetyl-CoA + L-Serine ⇌ O-Acetyl-L-serine + CoA  (cytosol)
   Genes: WP_088073097.1

12. O-acetyl-L-serine sulfhydrylase, EC 2.5.1.47
   O-Acetyl-L-serine + Thiosulfate → Acetate + S-Sulfo-L-cysteine  (cytosol)
   Genes: WP_088073674.1 or WP_088075695.1 or WP_088077540.1